Organism: Avicennia marina
Source: MapMan bin assignment (PLAZA 5.0)

Genes assigned to this bin (1):
- MSTRG.17902

MapMan bin: RNA processing > organelle machinery > RNA modification > C-to-U RNA editing > PPR-type RNA editing factor activities > RNA editing factor (MEF11)
Identifier: 16.11.3.3.4.9
Parent bin: RNA processing > organelle machinery > RNA modification > C-to-U RNA editing > PPR-type RNA editing factor activities
